EMBL GEMs Pseudomonas hussainii JCM 19513: Methylglyoxal Metabolism
Organism: Pseudomonas hussainii JCM 19513
5 reactions and 8 genes.
The model file names no subsystems; reactions are grouped by the subsystem or pathway that their identifiers have in BiGG, VMH, KEGG or MetaCyc, so a group may be only a fragment of its pathway.

- H+ + D-Lactaldehyde + NADH ⇌ (R)-Propane-1,2-diol + NAD+ in the cytosol. Lacaldehyde reductase (R-propane-1,2-diol forming) (EC 1.1.1.77), encoded by WP_074864141.1.
- Dihydroxyacetone phosphate → Methylglyoxal + Phosphate in the cytosol. Methylglyoxal synthase (EC 4.2.3.3), encoded by WP_074867700.1 (can also be spontaneous).
- H+ + Methylglyoxal + NADPH → Acetol + NADP+ in the cytosol. Aldose reductase (methylglyoxal) (EC 1.1.1.-), encoded by WP_074867156.1 or WP_074867721.1.
- Reduced glutathione + Methylglyoxal → (R)-S-Lactoylglutathione in the cytosol. Lactoylglutathione lyase (EC 4.4.1.5), encoded by WP_074865697.1.
- H2O + (R)-S-Lactoylglutathione → Reduced glutathione + H+ + D-Lactate in the cytosol. Hydroxyacylglutathione hydrolase (EC 3.1.2.6), encoded by WP_074866592.1 or WP_074868835.1 or WP_074869219.1.

Genes: WP_074867156.1, WP_074867721.1, WP_074866592.1, WP_074868835.1, WP_074869219.1, WP_074864141.1, WP_074865697.1, WP_074867700.1